RNA biosynthesis > RNA polymerase II-dependent transcription > transcription elongation > PAF1C transcription initiation and elongation complex > component VIP6/CTR9
Glycine max, MapMan bin assignment (MapMan store resource 533)

Identifier: 15.3.5.1.4
Parent bin: RNA biosynthesis > RNA polymerase II-dependent transcription > transcription elongation > PAF1C transcription initiation and elongation complex

Genes assigned to this bin (2):
- LOC100804954 (protein CTR9 homolog)
- LOC100794371 (protein CTR9 homolog)
